Organism: Brachypodium distachyon
Source: MapMan bin assignment (PLAZA 5.0)

Genes assigned to this bin (1):
- LOC112272039 (pentatricopeptide repeat-containing protein At2g35130)

MapMan bin: Photosynthesis > photophosphorylation > chlororespiration > NADH dehydrogenase-like (NDH) complex > assembly and maintenance > ndhA-specific mRNA splicing factor
Identifier: 1.1.8.1.6.1
Parent bin: Photosynthesis > photophosphorylation > chlororespiration > NADH dehydrogenase-like (NDH) complex > assembly and maintenance
